Organism: Macaca mulatta

Receptors in cell-cell communication lists:
- THY1 (Thy-1 membrane glycoprotein): listed by ConnectomeDB2025; inferred from the human pair; PMID 29212879

Ligand: ITGB3